# Glycine, serine and threonine metabolism - Aequoribacter fuscus
KEGG pathway afus00260
Organism: Aequoribacter fuscus (Prokaryotes > Bacteria > other Gammaproteobacteria > Aequoribacter)
Derived from the reference map by orthology, which does not show that the pathway is active here.
Class: Metabolism > Amino acid metabolism

Threonine biosynthesis, aspartate => homoserine => threonine (module M00018, complete in this genome):
(1) L-Aspartate => 4-Phospho-L-aspartate. ATP + L-Aspartate <=> ADP + 4-Phospho-L-aspartate (R00480, EC 2.7.2.4). Catalysed by aspartate kinase: EYZ66_09420.
(2) 4-Phospho-L-aspartate => L-Aspartate 4-semialdehyde. L-Aspartate 4-semialdehyde + Orthophosphate + NADP+ <=> 4-Phospho-L-aspartate + NADPH + H+ (R02291, EC 1.2.1.11). Catalysed by aspartate-semialdehyde dehydrogenase: EYZ66_05665.
(3) L-Aspartate 4-semialdehyde <=> L-Homoserine. L-Homoserine + NAD+ <=> L-Aspartate 4-semialdehyde + NADH + H+ (R01773, EC 1.1.1.3). Catalysed by homoserine dehydrogenase: EYZ66_08870. Alternatively: L-Homoserine + NADP+ <=> L-Aspartate 4-semialdehyde + NADPH + H+ (R01775, EC 1.1.1.3). Catalysed by homoserine dehydrogenase: EYZ66_08870.
(4) L-Homoserine => O-Phospho-L-homoserine. ATP + L-Homoserine <=> ADP + O-Phospho-L-homoserine (R01771, EC 2.7.1.39). Catalysed by phosphoserine / homoserine phosphotransferase: thrH (EYZ66_07050).
(5) O-Phospho-L-homoserine => L-Threonine. O-Phospho-L-homoserine + H2O <=> L-Threonine + Orthophosphate (R01466, EC 4.2.3.1). Catalysed by threonine synthase: EYZ66_08865.

Serine biosynthesis, glycerate-3P => serine (module M00020, complete in this genome):
(1) 3-Phospho-D-glycerate <=> 3-Phosphonooxypyruvate. 3-Phospho-D-glycerate + NAD+ <=> 3-Phosphonooxypyruvate + NADH + H+ (R01513, EC 1.1.1.95). Catalysed by D-3-phosphoglycerate dehydrogenase / 2-oxoglutarate reductase: EYZ66_06755.
(2) 3-Phosphonooxypyruvate <=> O-Phospho-L-serine. O-Phospho-L-serine + 2-Oxoglutarate <=> 3-Phosphonooxypyruvate + L-Glutamate (R04173, EC 2.6.1.52). Catalysed by phosphoserine aminotransferase: serC (EYZ66_10330).
(3) O-Phospho-L-serine => L-Serine. O-Phospho-L-serine + H2O <=> L-Serine + Orthophosphate (R00582, EC 3.1.3.3). Catalysed by phosphoserine phosphatase: serB (EYZ66_13395); phosphoserine / homoserine phosphotransferase: thrH.

Glycine cleavage system (module M00621, complete in this genome):
(1) Glycine + Lipoylprotein <=> [Protein]-S8-aminomethyldihydrolipoyllysine + CO2 (R03425, EC 1.4.4.2). Catalysed by glycine cleavage system P protein (glycine dehydrogenase): gcvP (EYZ66_09450).
(2) [Protein]-S8-aminomethyldihydrolipoyllysine + Tetrahydrofolate <=> Dihydrolipoylprotein + 5,10-Methylenetetrahydrofolate + Ammonia (R04125, EC 2.1.2.10). Catalysed by glycine cleavage system T protein (aminomethyltransferase): gcvT (EYZ66_00425).
(3) Dihydrolipoylprotein => Lipoylprotein. Dihydrolipoylprotein + NAD+ <=> Lipoylprotein + NADH + H+ (R03815, EC 1.8.1.4). Catalysed by dihydrolipoyl dehydrogenase: lpdA (EYZ66_07285).
(4) From the substrate of step 2: Glycine + Tetrahydrofolate => Ammonia + 5,10-Methylenetetrahydrofolate. Glycine + Tetrahydrofolate + NAD+ <=> 5,10-Methylenetetrahydrofolate + Ammonia + CO2 + NADH + H+ (R01221, EC 1.4.1.27). Catalysed by glycine cleavage system P protein (glycine dehydrogenase): gcvP; dihydrolipoyl dehydrogenase: lpdA; glycine cleavage system T protein (aminomethyltransferase): gcvT; glycine cleavage system H protein: gcvH (EYZ66_12295).

Betaine degradation, bacteria, betaine => pyruvate (module M00975, partly present):
(1) Betaine => N,N-Dimethylglycine. Reaction R13016. No gene is listed for this step.
(2) N,N-Dimethylglycine => Sarcosine. Reaction R01564 or R01565 or R13028. No gene is listed for this step.
(3) Sarcosine => Glycine. Sarcosine + H2O + Oxygen <=> Glycine + Formaldehyde + Hydrogen peroxide (R00610, EC 1.5.3.1). Catalysed by sarcosine oxidase, subunit alpha: EYZ66_13745; sarcosine oxidase, subunit beta: EYZ66_13735; sarcosine oxidase, subunit delta: EYZ66_13740; sarcosine oxidase, subunit gamma: EYZ66_13750. Alternatively: Sarcosine + Tetrahydrofolate + Oxygen <=> Glycine + 5,10-Methylenetetrahydrofolate + Hydrogen peroxide (R12967, EC 1.5.3.24). Catalysed by sarcosine oxidase, subunit alpha: EYZ66_13745; sarcosine oxidase, subunit beta: EYZ66_13735; sarcosine oxidase, subunit delta: EYZ66_13740; sarcosine oxidase, subunit gamma: EYZ66_13750.
(4) Glycine <=> L-Serine. 5,10-Methylenetetrahydrofolate + Glycine + H2O <=> Tetrahydrofolate + L-Serine (R00945, EC 2.1.2.1). Catalysed by glycine hydroxymethyltransferase: EYZ66_01290, EYZ66_11355.
(5) L-Serine => Pyruvate. L-Serine <=> Pyruvate + Ammonia (R00220, EC 4.3.1.19). Catalysed by threonine dehydratase: ilvA (EYZ66_12340).

Further reactions:
Glycine <=> Glyoxylate. Glycine + 2-Oxoglutarate <=> Glyoxylate + L-Glutamate (R00372, EC 2.6.1.44). Catalysed by alanine-glyoxylate transaminase / serine-glyoxylate transaminase / serine-pyruvate transaminase: EYZ66_05635.
L-Threonine => 2-Oxobutanoate. L-Threonine <=> 2-Oxobutanoate + Ammonia (R00996, EC 4.3.1.19). Catalysed by threonine dehydratase: ilvA.
L-Serine <=> Hydroxypyruvate. L-Serine + Pyruvate <=> Hydroxypyruvate + L-Alanine (R00585, EC 2.6.1.51). Catalysed by alanine-glyoxylate transaminase / serine-glyoxylate transaminase / serine-pyruvate transaminase: EYZ66_05635.
L-Serine <=> Glycine. L-Serine + Glyoxylate <=> Hydroxypyruvate + Glycine (R00588, EC 2.6.1.45). Catalysed by alanine-glyoxylate transaminase / serine-glyoxylate transaminase / serine-pyruvate transaminase: EYZ66_05635.
L-Serine => Phosphatidylserine. CDP-diacylglycerol + L-Serine <=> CMP + Phosphatidylserine (R01800, EC 2.7.8.8). Catalysed by CDP-diacylglycerol---serine O-phosphatidyltransferase: pssA (EYZ66_04785).
L-Serine => L-Tryptophan. L-Serine + Indoleglycerol phosphate <=> L-Tryptophan + D-Glyceraldehyde 3-phosphate + H2O (R02722, EC 4.2.1.20). Catalysed by tryptophan synthase alpha chain: EYZ66_05690; tryptophan synthase beta chain: trpB (EYZ66_05685).
D-Glycerate => 3-Phospho-D-glycerate. ATP + D-Glycerate <=> ADP + 3-Phospho-D-glycerate (R01514, EC 2.7.1.31). Catalysed by D-glycerate 3-kinase: EYZ66_04540.
D-Glycerate => 2-Phospho-D-glycerate. D-Glycerate + ATP <=> 2-Phospho-D-glycerate + ADP (R08572, EC 2.7.1.165). Catalysed by glycerate 2-kinase: EYZ66_01295.
2-Phospho-D-glycerate <=> 3-Phospho-D-glycerate (R01518, EC 5.4.2.12). Catalysed by 2,3-bisphosphoglycerate-independent phosphoglycerate mutase: EYZ66_12405.

Modules complete in this genome:
Serine biosynthesis, glycerate-3P => serine (M00020)
Threonine biosynthesis, aspartate => homoserine => threonine (M00018)
Glycine cleavage system (M00621)
